MapMan bin: Secondary metabolism > terpenoids > isoprenyl diphosphate biosynthesis
Species: Panicum hallii
Database: MapMan bin assignment (PLAZA 5.0)
Identifier: 9.1.3
Parent bin: Secondary metabolism > terpenoids
Child terms with annotated genes: Secondary metabolism > terpenoids > isoprenyl diphosphate biosynthesis > geranyl diphosphate synthase complex (1); Secondary metabolism > terpenoids > isoprenyl diphosphate biosynthesis > farnesyl diphosphate synthase (7); Secondary metabolism > terpenoids > isoprenyl diphosphate biosynthesis > isoprenyl diphosphate synthase (IDS) (4)

Secondary metabolism > terpenoids > isoprenyl diphosphate biosynthesis > geranyl diphosphate synthase complex (1):
Pahal.1G341300

Secondary metabolism > terpenoids > isoprenyl diphosphate biosynthesis > farnesyl diphosphate synthase (7):
- Pahal.5G190700
- Pahal.3G195300
- Pahal.7G321600
- Pahal.5G190800
- Pahal.7G321500
- Pahal.5G194850
- Pahal.5G190900

Secondary metabolism > terpenoids > isoprenyl diphosphate biosynthesis > isoprenyl diphosphate synthase (IDS) (4):
- Pahal.1G341300
- Pahal.2G426100
- Pahal.3G373700
- Pahal.5G434400
